Pathway: Pentose and glucuronate interconversions - Yersinia kristensenii
KEGG pathway yki00040
Organism: Yersinia kristensenii (Prokaryotes > Bacteria > Enterobacteria > Yersinia)
Projected from a reference pathway through KEGG orthologs, so not all of it need apply to this organism.
Class: Metabolism > Carbohydrate metabolism

[Glucuronate degradation, glucuronate => pyruvate + glyceraldehyde-3P (module M00061, complete in this genome)]
1) D-Glucuronate <=> D-Fructuronate (R01482, EC 5.3.1.12). Catalysed by glucuronate isomerase: uxaC (HRD70_01805).
2) D-Fructuronate <=> D-Mannonate. D-Mannonate + NAD+ <=> D-Fructuronate + NADH + H+ (R02454, EC 1.1.1.57). Catalysed by fructuronate reductase: HRD70_12155.
3) D-Mannonate <=> 2-Dehydro-3-deoxy-D-gluconate. D-Mannonate <=> 2-Dehydro-3-deoxy-D-gluconate + H2O (R05606, EC 4.2.1.8). Catalysed by mannonate dehydratase: uxuA (HRD70_12160).
4) 2-Dehydro-3-deoxy-D-gluconate <=> 2-Dehydro-3-deoxy-6-phospho-D-gluconate. ATP + 2-Dehydro-3-deoxy-D-gluconate <=> ADP + 2-Dehydro-3-deoxy-6-phospho-D-gluconate (R01541, EC 2.7.1.45). Catalysed by 2-dehydro-3-deoxygluconokinase: HRD70_03690.
5) 2-Dehydro-3-deoxy-6-phospho-D-gluconate <=> Pyruvate + D-Glyceraldehyde 3-phosphate. 2-Dehydro-3-deoxy-6-phospho-D-gluconate <=> D-Glyceraldehyde 3-phosphate + Pyruvate (R05605, EC 4.1.2.14). Catalysed by 2-dehydro-3-deoxyphosphogluconate aldolase / (4S)-4-hydroxy-2-oxoglutarate aldolase: HRD70_16705.

[Galacturonate degradation, bacteria, galacturonate => pyruvate + glyceraldehyde-3P (module M00631, complete in this genome)]
1) D-Galacturonate <=> D-Tagaturonate (R01983, EC 5.3.1.12). Catalysed by glucuronate isomerase: uxaC.
2) D-Tagaturonate => D-Altronate. D-Altronate + NAD+ <=> D-Tagaturonate + NADH + H+ (R02555, EC 1.1.1.58). Catalysed by tagaturonate reductase: HRD70_01800.
3) D-Altronate => 2-Dehydro-3-deoxy-D-gluconate. D-Altronate <=> 2-Dehydro-3-deoxy-D-gluconate + H2O (R01540, EC 4.2.1.7). Catalysed by altronate hydrolase: HRD70_01795.
4) 2-Dehydro-3-deoxy-D-gluconate <=> 2-Dehydro-3-deoxy-6-phospho-D-gluconate. Reaction R01541 (HRD70_03690), as in step 4 of module M00061.
5) 2-Dehydro-3-deoxy-6-phospho-D-gluconate <=> Pyruvate + D-Glyceraldehyde 3-phosphate. Reaction R05605 (HRD70_16705), as in step 5 of module M00061.

[Further reactions]
  UDP-glucose <=> UDP-glucuronate. UDP-glucose + H2O + 2 NAD+ <=> UDP-glucuronate + 2 NADH + 2 H+ (R00286, EC 1.1.1.22). Catalysed by UDPglucose 6-dehydrogenase: HRD70_16050.
  beta-D-Glucuronoside => D-Glucuronate. H2O + beta-D-Glucuronoside <=> D-Glucuronate + Alcohol (R01478, EC 3.2.1.31). Catalysed by beta-glucuronidase: uidA (HRD70_20130).
  D-Xylulose <=> D-Xylulose 5-phosphate. ATP + D-Xylulose <=> ADP + D-Xylulose 5-phosphate (R01639, EC 2.7.1.17). Catalysed by xylulokinase: xylB (HRD70_15190), HRD70_18165, xylB (HRD70_03990).
  D-Glucose 1-phosphate => UDP-glucose. UTP + D-Glucose 1-phosphate <=> Diphosphate + UDP-glucose (R00289, EC 2.7.7.9). Catalysed by UTP--glucose-1-phosphate uridylyltransferase: galU (HRD70_18850), galU (HRD70_18855).
  D-Xylose <=> D-Xylulose (R01432, EC 5.3.1.5). Catalysed by xylose isomerase: xylA (HRD70_03985).
  Pectate => 4-(4-Deoxy-alpha-D-gluc-4-enuronosyl)-D-galacturonate. Pectate <=> 4-(4-Deoxy-alpha-D-gluc-4-enuronosyl)-D-galacturonate + Pectate (R02361, EC 4.2.2.2, 4.2.2.9). Catalysed by pectate lyase: HRD70_03705; pectate disaccharide-lyase: HRD70_14500.
  4-(4-Deoxy-alpha-D-gluc-4-enuronosyl)-D-galacturonate => 5-Dehydro-4-deoxy-D-glucuronate. 4-(4-Deoxy-alpha-D-gluc-4-enuronosyl)-D-galacturonate <=> 2 5-Dehydro-4-deoxy-D-glucuronate (R04382, EC 4.2.2.6). Catalysed by oligogalacturonide lyase: ogl (HRD70_14450).
  5-Dehydro-4-deoxy-D-glucuronate <=> (4S)-4,6-Dihydroxy-2,5-dioxohexanoate (R04383, EC 5.3.1.17). Catalysed by 4-deoxy-L-threo-5-hexosulose-uronate ketol-isomerase: kduI (HRD70_14510).
  Digalacturonate => 4-Deoxy-L-threo-hex-4-enopyranuronate. Digalacturonate <=> 4-Deoxy-L-threo-hex-4-enopyranuronate + D-Galacturonate (R13198, EC 4.2.2.6). Catalysed by oligogalacturonide lyase: ogl.
  4-Deoxy-L-threo-hex-4-enopyranuronate <=> 5-Dehydro-4-deoxy-D-glucuronate (R13196, EC 4.2.99.25). Catalysed by unsaturated pyranuronate lyase: HRD70_14515.
  2-Dehydro-3-deoxy-D-gluconate <=> (4S)-4,6-Dihydroxy-2,5-dioxohexanoate. 2-Dehydro-3-deoxy-D-gluconate + NAD+ <=> (4S)-4,6-Dihydroxy-2,5-dioxohexanoate + NADH + H+ (R01542, EC 1.1.1.127). Catalysed by 2-dehydro-3-deoxy-D-gluconate 5-dehydrogenase: kduD (HRD70_14505).
  D-Ribulose 5-phosphate <=> D-Xylulose 5-phosphate (R01529, EC 5.1.3.1). Catalysed by ribulose-phosphate 3-epimerase: rpe (HRD70_03305).
  D-Arabinose <=> D-Ribulose (R01577, EC 5.3.1.3). Catalysed by L-fucose/D-arabinose isomerase: fucI (HRD70_09070).
  D-Ribulose <=> D-Ribulose 5-phosphate. ATP + D-Ribulose <=> ADP + D-Ribulose 5-phosphate (R01526, EC 2.7.1.16). Catalysed by L-ribulokinase: HRD70_15600.
  D-Ribulose => D-Ribulose 1-phosphate. ATP + D-Ribulose <=> ADP + D-Ribulose 1-phosphate (R12695, EC 2.7.1.51). Catalysed by L-fuculokinase: fucK (HRD70_09065).
  D-Ribulose 1-phosphate <=> Glycerone phosphate + Glycolaldehyde (R12696, EC 4.1.2.17). Catalysed by L-fuculose-phosphate aldolase: HRD70_09080.
  L-Arabinose <=> L-Ribulose (R01761, EC 5.3.1.4). Catalysed by L-arabinose isomerase: araA (HRD70_15605).
  L-Ribulose <=> L-Ribulose 5-phosphate. ATP + L-Ribulose <=> ADP + L-Ribulose 5-phosphate (R02439, EC 2.7.1.16). Catalysed by L-ribulokinase: HRD70_15600.
  L-Ribulose 5-phosphate <=> D-Xylulose 5-phosphate (R05850, EC 5.1.3.4). Catalysed by L-ribulose-5-phosphate 4-epimerase: araD (HRD70_15730).
  D-Arabitol <=> D-Xylulose. D-Arabitol + NAD+ <=> D-Xylulose + NADH + H+ (R05604, EC 1.1.1.11). Catalysed by D-arabinitol 4-dehydrogenase: HRD70_15195.

[Modules complete in this genome]
  Glucuronate degradation, glucuronate => pyruvate + glyceraldehyde-3P (M00061)
  Galacturonate degradation, bacteria, galacturonate => pyruvate + glyceraldehyde-3P (M00631)
